Organism: Brassica oleracea
Source: MapMan bin assignment (PLAZA 5.0)

Genes assigned to this bin (3):
- BolC8t47098H
- BolC4t27389H
- BolC9t59952H

MapMan bin: RNA processing > pre-mRNA splicing > spliceosome-associated non-snRNP MOS4-associated complex (MAC) > associated components > component MAC5
Identifier: 16.2.5.2.1
Parent bin: RNA processing > pre-mRNA splicing > spliceosome-associated non-snRNP MOS4-associated complex (MAC) > associated components
